XMP biosynthesis via de novo pathway in Arenimonas metalli CF5-1

Class: Purine metabolism. Proteins placed by automatic annotation (unreviewed entries).

Sub-pathway: XMP from IMP
Step 1 of 1: IMP dehydrogenase (EC 1.1.1.205). Genes: guaB (N787_02195, A0A091B5Z0)
  IMP + NAD(+) + H2O = XMP + NADH + H(+) [RHEA:11708]
